Organism: Staphylococcus intermedius NCTC 11048. Proteins placed by automatic annotation (unreviewed entries).

Member: thymidylate synthase (EC 2.1.1.45). Genes: thyA (NCTC11048_01822, A0A380G8C2)
  dUMP + (6R)-5,10-methylene-5,6,7,8-tetrahydrofolate = 7,8-dihydrofolate + dTMP [RHEA:12104]

Pathway: dTTP biosynthesis (pyrimidine metabolism) in Staphylococcus intermedius NCTC 11048.
